Organism: Kaistia 32K, genome GCF_016629525.1 (Alphaproteobacteria); 12 of 18 orthologous groups of one pathway present.

- Glk, Glucokinase (COG0837; EC 2.7.1.2): K32_RS23055 (WP_201401728.1, 344 aa)
  D-glucose + ATP = D-glucose 6-phosphate + ADP + H(+)
- Pgi, Glucose-6-phosphate isomerase (COG0166; EC 5.3.1.9): K32_RS08470 (WP_201403595.1, 550 aa)
  alpha-D-glucose 6-phosphate = beta-D-fructose 6-phosphate
- OxdD, Oxalate decarboxylase/archaeal phosphoglucose isomerase (COG2140; EC 5.3.1.9): K32_RS00040 (WP_244669744.1, 348 aa), K32_RS20560 (WP_201401299.1, 206 aa)
  alpha-D-glucose 6-phosphate = beta-D-fructose 6-phosphate
- RbsK, 6-phosphofructokinase, ribokinase family (COG0524; EC 2.7.1.11): K32_RS00630 (WP_201402173.1, 347 aa), K32_RS00945 (WP_201402229.1, 312 aa), K32_RS03010 (WP_201402600.1, 306 aa), K32_RS04545 (WP_201402892.1, 294 aa), K32_RS11025 (WP_201404050.1, 308 aa), K32_RS11230 (WP_201404083.1, 319 aa), K32_RS15615 (WP_201400405.1, 645 aa), K32_RS16485 (WP_201400568.1, 312 aa), K32_RS19025 (WP_201401013.1, 405 aa), K32_RS19860 (WP_201401167.1, 305 aa), K32_RS20315 (WP_201401251.1, 293 aa), K32_RS20505 (WP_201401288.1, 301 aa), K32_RS22625 (WP_201401653.1, 333 aa), K32_RS24795 (WP_244669739.1, 294 aa)
  beta-D-fructose 6-phosphate + ATP = beta-D-fructose 1,6-bisphosphate + ADP + H(+)
- Fba1, Fructose bisphosphate aldolase, class I (COG3588; EC 4.1.2.13): K32_RS17735 (WP_201400788.1, 343 aa)
  beta-D-fructose 1,6-bisphosphate = D-glyceraldehyde 3-phosphate + dihydroxyacetone phosphate
- FbaB, Fructose bisphosphate aldolase, class IA (COG1830; EC 4.1.2.13): K32_RS00635 (WP_201402174.1, 340 aa)
  beta-D-fructose 1,6-bisphosphate = D-glyceraldehyde 3-phosphate + dihydroxyacetone phosphate
- TpiA, Triosephosphate isomerase (COG0149; EC 5.3.1.1): K32_RS09165 (WP_201403716.1, 253 aa)
  D-glyceraldehyde 3-phosphate = dihydroxyacetone phosphate
- GapA, Glyceraldehyde-3-phosphate dehydrogenase (COG0057; EC 1.2.1.12): K32_RS17725 (WP_201400786.1, 335 aa)
  D-glyceraldehyde 3-phosphate + phosphate + NAD(+) = (2R)-3-phospho-glyceroyl phosphate + NADH + H(+)
- Pgk, 3-phosphoglycerate kinase (COG0126; EC 2.7.2.3): K32_RS17730 (WP_201400787.1, 399 aa)
  (2R)-3-phosphoglycerate + ATP = (2R)-3-phospho-glyceroyl phosphate + ADP
- GpmA, Phosphoglycerate mutase, BPG-dependent (COG0588; EC 5.4.2.11): K32_RS22245 (WP_201401585.1, 206 aa)
  (2R)-2-phosphoglycerate = (2R)-3-phosphoglycerate
- Eno, Enolase (COG0148; EC 4.2.1.11): K32_RS01060 (WP_201402249.1, 430 aa), K32_RS09200 (WP_201403722.1, 425 aa)
  (2R)-2-phosphoglycerate = phosphoenolpyruvate + H2O
- PykF, Pyruvate kinase (COG0469; EC 2.7.1.40): K32_RS17880 (WP_201400815.1, 479 aa)
  pyruvate + ATP = phosphoenolpyruvate + ADP + H(+)
Not found in this genome: Hxk (COG5026), PfkA (COG0205), Pfk2 (COG4809), Fba (COG0191), GpmI (COG0696), ApgM (COG3635)

Pathway or system: Glycolysis.
